Aff1
Organism: Rattus norvegicus (translated from human by orthology)
Identifier: D3ZBU5

Regulation collected from pathway and interaction resources:
1. Foxp3 regulates transcription of Aff1 [HTRIdb; PMID 20554955]
2. Binding partners, no direction known: A0A0G2JXM2 [HINT, Lit-BM-17; PMID 19956800, 20153263, 21030982, 24367103]; A0A8I6APD1 [HPRD, Lit-BM-17; PMID 15221006]; Mllt1 [HINT, HPRD, Lit-BM-17; PMID 15856011, 19956800, 20153263, 33961781, 20431927, 21030982, 24367103, 25921070]; Mllt3 [DIP, HINT, HPRD, IntAct; PMID 23260655, 14603337, 21729782]; Siah2 [HPRD, Lit-BM-17; PMID 15221006]; Smad9 [HPRD, SPIKE; PMID 15231748]